# Pyrimidine metabolism - Anopheles maculipalpis
KEGG pathway amap00240
Organism: Anopheles maculipalpis (Eukaryotes > Animals > Insects > Diptera)
Genes are placed on KEGG's reference pathway by orthology. The organism may not use every step.
Only part of this genome's gene assignments is listed here.
Class: Metabolism > Nucleotide metabolism

Pyrimidine degradation, uracil => beta-alanine, thymine => 3-aminoisobutanoate (module M00046, complete in this genome):
1) Uracil <=> 5,6-Dihydrouracil. 5,6-Dihydrouracil + NADP+ <=> Uracil + NADPH + H+ (R00978, EC 1.3.1.2). Catalysed by dihydropyrimidine dehydrogenase (NADP+): su(r) (126567677).
2) 5,6-Dihydrouracil <=> 3-Ureidopropionate. 5,6-Dihydrouracil + H2O <=> 3-Ureidopropionate (R02269, EC 3.5.2.2). Catalysed by dihydropyrimidinase: CRMP (126557475).
3) 3-Ureidopropionate => beta-Alanine. 3-Ureidopropionate + H2O <=> beta-Alanine + CO2 + Ammonia (R00905, EC 3.5.1.6). Catalysed by beta-ureidopropionase: 126564842.
4) New starting compound: Thymine <=> (R)-5,6-Dihydrothymine. (R)-5,6-Dihydrothymine + NADP+ <=> Thymine + NADPH + H+ (R01415, EC 1.3.1.2). Catalysed by dihydropyrimidine dehydrogenase (NADP+): su(r).
5) (R)-5,6-Dihydrothymine <=> (R)-3-Ureidoisobutyrate. (R)-5,6-Dihydrothymine + H2O <=> (R)-3-Ureidoisobutyrate (R03055, EC 3.5.2.2). Catalysed by dihydropyrimidinase: CRMP.
6) (R)-3-Ureidoisobutyrate => (R)-3-Amino-2-methylpropanoate. (R)-3-Ureidoisobutyrate + H2O <=> (R)-3-Amino-2-methylpropanoate + CO2 + Ammonia (R04666, EC 3.5.1.6). Catalysed by beta-ureidopropionase: 126564842.

Pyrimidine deoxyribonucleotide biosynthesis, UDP => dTTP (module M00938, complete in this genome):
1) UDP => dUDP. dUDP + Thioredoxin disulfide + H2O <=> Thioredoxin + UDP (R02018, EC 1.17.4.1). Catalysed by ribonucleoside-diphosphate reductase subunit M1: RnrL (126564093); ribonucleoside-diphosphate reductase subunit M2: RnrS (126562412).
2) dUDP <=> dUTP. ATP + dUDP <=> ADP + dUTP (R02331, EC 2.7.4.6). Catalysed by nucleoside-diphosphate kinase: awd (126563162), nmdyn-D6 (126563256), nmdyn-D7 (126565206).
3) dUTP => dUMP. dUTP + H2O <=> dUMP + Diphosphate (R02100, EC 3.6.1.23). Catalysed by dUTP diphosphatase: dUTPase (126565452).
4) dUMP => dTMP. dUMP + 5,10-Methylenetetrahydrofolate <=> Dihydrofolate + dTMP (R02101, EC 2.1.1.45). Catalysed by thymidylate synthase: 126556233.
5) dTMP => dTDP. ATP + dTMP <=> ADP + dTDP (R02094, EC 2.7.4.9). Catalysed by dTMP kinase: 126562913.
6) dTDP <=> dTTP. ATP + dTDP <=> ADP + dTTP (R02093, EC 2.7.4.6). Catalysed by nucleoside-diphosphate kinase: awd, nmdyn-D6, nmdyn-D7.

Pyrimidine ribonucleotide biosynthesis, UMP => UDP/UTP,CDP/CTP (module M00052, complete in this genome):
1) UMP <=> UDP. ATP + UMP <=> ADP + UDP (R00158, EC 2.7.4.14). Catalysed by UMP-CMP kinase: Dak1 (126558826).
2) UDP <=> UTP. ATP + UDP <=> ADP + UTP (R00156, EC 2.7.4.6). Catalysed by nucleoside-diphosphate kinase: awd, nmdyn-D6, nmdyn-D7.
3) UTP => CTP. ATP + UTP + Ammonia <=> ADP + Orthophosphate + CTP (R00571, EC 6.3.4.2). Catalysed by CTP synthase: Ctps (126560391). Alternatively: ATP + UTP + L-Glutamine + H2O <=> ADP + Orthophosphate + CTP + L-Glutamate (R00573, EC 6.3.4.2). Catalysed by CTP synthase: Ctps.
4) CTP <=> CDP. ATP + CDP <=> ADP + CTP (R00570, EC 2.7.4.6). Catalysed by nucleoside-diphosphate kinase: awd, nmdyn-D6, nmdyn-D7.

Deoxyribonucleotide biosynthesis, ADP/GDP/CDP/UDP => dATP/dGTP/dCTP/dUTP (module M00053, complete in this genome):
1) ADP => dADP. dADP + Thioredoxin disulfide + H2O <=> Thioredoxin + ADP (R02017, EC 1.17.4.1). Catalysed by ribonucleoside-diphosphate reductase subunit M1: RnrL; ribonucleoside-diphosphate reductase subunit M2: RnrS.
2) dADP => dATP. ATP + dADP <=> ADP + dATP (R01137, EC 2.7.4.6). Catalysed by nucleoside-diphosphate kinase: awd, nmdyn-D6, nmdyn-D7.
3) New starting compound: GDP => dGDP. dGDP + Thioredoxin disulfide + H2O <=> GDP + Thioredoxin (R02019, EC 1.17.4.1). Catalysed by ribonucleoside-diphosphate reductase subunit M1: RnrL; ribonucleoside-diphosphate reductase subunit M2: RnrS.
4) dGDP => dGTP. ATP + dGDP <=> ADP + dGTP (R01857, EC 2.7.4.6). Catalysed by nucleoside-diphosphate kinase: awd, nmdyn-D6, nmdyn-D7.
5) New starting compound: CDP => dCDP. dCDP + Thioredoxin disulfide + H2O <=> Thioredoxin + CDP (R02024, EC 1.17.4.1). Catalysed by ribonucleoside-diphosphate reductase subunit M1: RnrL; ribonucleoside-diphosphate reductase subunit M2: RnrS.
6) dCDP <=> dCTP. ATP + dCDP <=> ADP + dCTP (R02326, EC 2.7.4.6). Catalysed by nucleoside-diphosphate kinase: awd, nmdyn-D6, nmdyn-D7.
7) New starting compound: UDP => dUDP. Reaction R02018 (RnrL, RnrS), as in step 1 of module M00938.
8) dUDP <=> dUTP. Reaction R02331 (awd, nmdyn-D6, nmdyn-D7), as in step 2 of module M00938.

De novo pyrimidine biosynthesis, glutamine (+ PRPP) => UMP (module M00051, partly present):
1) L-Glutamine => Carbamoyl phosphate. 2 ATP + L-Glutamine + HCO3- + H2O <=> 2 ADP + Orthophosphate + L-Glutamate + Carbamoyl phosphate (R00575, EC 6.3.5.5). Catalysed by carbamoyl-phosphate synthase / aspartate carbamoyltransferase / dihydroorotase: rudimentary (126560329).
2) Carbamoyl phosphate => N-Carbamoyl-L-aspartate. Carbamoyl phosphate + L-Aspartate <=> Orthophosphate + N-Carbamoyl-L-aspartate (R01397, EC 2.1.3.2). Catalysed by carbamoyl-phosphate synthase / aspartate carbamoyltransferase / dihydroorotase: rudimentary.
3) N-Carbamoyl-L-aspartate <=> (S)-Dihydroorotate. (S)-Dihydroorotate + H2O <=> N-Carbamoyl-L-aspartate (R01993, EC 3.5.2.3). Catalysed by carbamoyl-phosphate synthase / aspartate carbamoyltransferase / dihydroorotase: rudimentary.
4) (S)-Dihydroorotate <=> Orotate. (S)-Dihydroorotate + Quinone <=> Orotate + Hydroquinone (R01868, EC 1.3.5.2). Catalysed by dihydroorotate dehydrogenase: Dhod (126558223).
5) Orotate + 5-Phospho-alpha-D-ribose 1-diphosphate <=> Orotidine 5'-phosphate. Orotidine 5'-phosphate + Diphosphate <=> Orotate + 5-Phospho-alpha-D-ribose 1-diphosphate (R01870, EC 2.4.2.10). Catalysed by uridine monophosphate synthetase: r-l (126557839).
6) Orotidine 5'-phosphate => UMP. Orotidine 5'-phosphate <=> UMP + CO2 (R00965, EC 4.1.1.23). Catalysed by uridine monophosphate synthetase: r-l.

Further reactions:
  UMP => Uridine. UMP + H2O <=> Uridine + Orthophosphate (R00963, EC 3.1.3.5). Catalysed by 5'-nucleotidase: Nt5b (126556324), 126561233; 5'-nucleotidase: 126557451.
  Uridine => UMP. ATP + Uridine <=> ADP + UMP (R00964, EC 2.7.1.48). Catalysed by uridine kinase: Uck (126558720), l(2)k01209 (126561945).
  Uracil <=> Pseudouridine 5'-phosphate. Uracil + D-Ribose 5-phosphate <=> Pseudouridine 5'-phosphate + H2O (R01055, EC 4.2.1.70). Catalysed by pseudouridylate synthase / pseudouridine kinase: 126557228.
  Uridine => UMP. UTP + Uridine <=> UDP + UMP (R00967). Catalysed by uridine kinase: Uck, l(2)k01209.
  Uridine => UMP. GTP + Uridine <=> GDP + UMP (R00968, EC 2.7.1.48). Catalysed by uridine kinase: Uck, l(2)k01209.
  Uridine => UMP. ITP + Uridine <=> IDP + UMP (R00970). Catalysed by uridine kinase: Uck, l(2)k01209.
  Uridine <=> Uracil. Uridine + Orthophosphate <=> Uracil + alpha-D-Ribose 1-phosphate (R01876, EC 2.4.2.3). Catalysed by uridine phosphorylase: 126558627.
  Uridine => UMP. dGTP + Uridine <=> dGDP + UMP (R01880). Catalysed by uridine kinase: Uck, l(2)k01209.
  Uridine => UMP. dTTP + Uridine <=> dTDP + UMP (R02097). Catalysed by uridine kinase: Uck, l(2)k01209.
  Uridine => UMP. dCTP + Uridine <=> dCDP + UMP (R02327). Catalysed by uridine kinase: Uck, l(2)k01209.
  Uridine => UMP. dUTP + Uridine <=> dUDP + UMP (R02332). Catalysed by uridine kinase: Uck, l(2)k01209.
  UDP => UMP. UDP + H2O <=> UMP + Orthophosphate (R00155, EC 3.6.1.6). Catalysed by ectonucleoside triphosphate diphosphohydrolase 5/6: NTPase (126564645); soluble calcium-activated nucleotidase 1: 126558081.
  dUMP => dUDP. ATP + dUMP <=> ADP + dUDP (R02098, EC 2.7.4.9). Catalysed by dTMP kinase: 126562913.
  dUMP => Deoxyuridine. dUMP + H2O <=> Deoxyuridine + Orthophosphate (R02102, EC 3.1.3.5, 3.1.3.89). Catalysed by 5'-nucleotidase: Nt5b, 126561233; 5'-deoxynucleotidase: 126565453; 5'-nucleotidase: 126557451.
  Deoxyuridine => dUMP. ATP + Deoxyuridine <=> ADP + dUMP (R02099, EC 2.7.1.145). Catalysed by deoxynucleoside kinase: 126558772.
  Deoxyuridine <=> Uracil. Deoxyuridine + Orthophosphate <=> Uracil + 2-Deoxy-D-ribose 1-phosphate (R02484, EC 2.4.2.3). Catalysed by uridine phosphorylase: 126558627.
  dTMP => Thymidine. dTMP + H2O <=> Thymidine + Orthophosphate (R01569, EC 3.1.3.5, 3.1.3.89). Catalysed by 5'-nucleotidase: Nt5b, 126561233; 5'-deoxynucleotidase: 126565453; 5'-nucleotidase: 126557451.
  Thymidine => dTMP. ATP + Thymidine <=> ADP + dTMP (R01567, EC 2.7.1.145). Catalysed by deoxynucleoside kinase: 126558772.
  Cytidine => CMP. ATP + Cytidine <=> ADP + CMP (R00513, EC 2.7.1.48). Catalysed by uridine kinase: Uck, l(2)k01209.
  CMP => Cytidine. CMP + H2O <=> Cytidine + Orthophosphate (R00511, EC 3.1.3.5, 3.1.3.91). Catalysed by 5'-nucleotidase: Nt5b, 126561233; 5'-nucleotidase: 126557451; 7-methylguanosine nucleotidase: cN-IIIB (126556235).
  Cytidine => CMP. UTP + Cytidine <=> UDP + CMP (R00516). Catalysed by uridine kinase: Uck, l(2)k01209.
  CMP <=> CDP. ATP + CMP <=> ADP + CDP (R00512, EC 2.7.4.14). Catalysed by UMP-CMP kinase: Dak1.
  dCMP => dUMP. dCMP + H2O <=> dUMP + Ammonia (R01663, EC 3.5.4.12). Catalysed by dCMP deaminase: 126565467.
  dCMP => Deoxycytidine. dCMP + H2O <=> Deoxycytidine + Orthophosphate (R01664, EC 3.1.3.5, 3.1.3.89). Catalysed by 5'-nucleotidase: Nt5b, 126561233; 5'-deoxynucleotidase: 126565453; 5'-nucleotidase: 126557451.
  Deoxycytidine => dCMP. ATP + Deoxycytidine <=> ADP + dCMP (R01666, EC 2.7.1.145). Catalysed by deoxynucleoside kinase: 126558772.
  dCMP <=> dCDP. ATP + dCMP <=> ADP + dCDP (R01665, EC 2.7.4.14). Catalysed by UMP-CMP kinase: Dak1.
  2'-Deoxy-5-hydroxymethylcytidine-5'-diphosphate => 2'-Deoxy-5-hydroxymethylcytidine-5'-triphosphate. 2'-Deoxy-5-hydroxymethylcytidine-5'-diphosphate + ATP <=> 2'-Deoxy-5-hydroxymethylcytidine-5'-triphosphate + ADP (R00139, EC 2.7.4.6). Catalysed by nucleoside-diphosphate kinase: awd, nmdyn-D6, nmdyn-D7.
  Deoxycytidine => Deoxyuridine. Deoxycytidine + H2O <=> Deoxyuridine + Ammonia (R02485, EC 3.5.4.5). Catalysed by cytidine deaminase: 126565548.
  Cytidine => CMP. GTP + Cytidine <=> GDP + CMP (R00517, EC 2.7.1.48). Catalysed by uridine kinase: Uck, l(2)k01209.
  Cytidine => CMP. dATP + Cytidine <=> dADP + CMP (R01548). Catalysed by uridine kinase: Uck, l(2)k01209.
  Cytidine => Uridine. Cytidine + H2O <=> Uridine + Ammonia (R01878, EC 3.5.4.5). Catalysed by cytidine deaminase: 126565548.
  Cytidine => CMP. dGTP + Cytidine <=> dGDP + CMP (R02091). Catalysed by uridine kinase: Uck, l(2)k01209.
  Cytidine => CMP. dCTP + Cytidine <=> dCDP + CMP (R02371). Catalysed by uridine kinase: Uck, l(2)k01209.
  Cytidine => CMP. dUTP + Cytidine <=> dUDP + CMP (R02372). Catalysed by uridine kinase: Uck, l(2)k01209.
  P1,P4-Bis(5'-uridyl) tetraphosphate => UTP. P1,P4-Bis(5'-uridyl) tetraphosphate + H2O <=> UTP + UMP (R00969, EC 3.6.1.17). Catalysed by bis(5'-nucleosidyl)-tetraphosphatase: Apf (126560510).
  Pseudouridine => Pseudouridine 5'-phosphate. ATP + Pseudouridine <=> ADP + Pseudouridine 5'-phosphate (R03315, EC 2.7.1.83). Catalysed by pseudouridylate synthase / pseudouridine kinase: 126557228.

Modules complete in this genome:
  Pyrimidine degradation, uracil => beta-alanine, thymine => 3-aminoisobutanoate (M00046)
  Pyrimidine ribonucleotide biosynthesis, UMP => UDP/UTP,CDP/CTP (M00052)
  Deoxyribonucleotide biosynthesis, ADP/GDP/CDP/UDP => dATP/dGTP/dCTP/dUTP (M00053)
  Pyrimidine deoxyribonucleotide biosynthesis, UDP => dTTP (M00938)
